Nonribosomal peptide structures - Candidatus Thiothrix singaporensis
KEGG pathway this01054
Organism: Candidatus Thiothrix singaporensis (Prokaryotes > Bacteria > other Gammaproteobacteria > Thiothrix)
Genes are placed on KEGG's reference pathway by orthology. The organism may not use every step.
Class: Metabolism > Metabolism of terpenoids and polyketides

Genes
- HZT40_09170: aspartate/glutamate racemase family protein [K01779; EC 5.1.1.13]
